Carbon fixation in photosynthetic organisms - Solidesulfovibrio sp. DCME
KEGG pathway soli00710
Organism: Solidesulfovibrio sp. DCME (Prokaryotes > Bacteria > Thermodesulfobacteriota > Solidesulfovibrio)
Derived from the reference map by orthology, which does not show that the pathway is active here.
Only part of this genome's gene assignments is listed here.
Class: Metabolism > Energy metabolism

Reactions
3-Phospho-D-glyceroyl phosphate => D-Glyceraldehyde 3-phosphate. D-Glyceraldehyde 3-phosphate + Orthophosphate + NAD+ <=> 3-Phospho-D-glyceroyl phosphate + NADH + H+ (R01061, EC 1.2.1.12). Catalysed by glyceraldehyde 3-phosphate dehydrogenase (phosphorylating): gap (ACP59X_05860), gap (ACP59X_07155), gap (ACP59X_10010).
D-Glyceraldehyde 3-phosphate <=> Glycerone phosphate (R01015, EC 5.3.1.1). Catalysed by triosephosphate isomerase (TIM): tpiA (ACP59X_13055).
D-Fructose 1,6-bisphosphate => D-Fructose 6-phosphate. D-Fructose 1,6-bisphosphate + H2O <=> D-Fructose 6-phosphate + Orthophosphate (R00762, EC 3.1.3.11). Catalysed by fructose-1,6-bisphosphatase II: glpX (ACP59X_08560); fructose-1,6-bisphosphatase I: fbp (ACP59X_12605).
D-Ribose 5-phosphate <=> D-Ribulose 5-phosphate (R01056, EC 5.3.1.6). Catalysed by ribose 5-phosphate isomerase A: rpiA (ACP59X_22865); ribose 5-phosphate isomerase B: rpiB (ACP59X_08570).
